Organism: Marchantia polymorpha
Source: PlantRegMap (part 2 of 2)
Method: promoter scan with the factor's binding motif, no further support

Genes with the motif in their promoter, continued:
Mapoly0051s0105, Mapoly0052s0009, Mapoly0052s0010, Mapoly0052s0013, Mapoly0052s0016, Mapoly0052s0018, Mapoly0052s0019, Mapoly0052s0023, Mapoly0052s0024, Mapoly0052s0028, Mapoly0052s0034, Mapoly0052s0035, Mapoly0052s0038, Mapoly0052s0040, Mapoly0052s0042, Mapoly0052s0044, Mapoly0052s0052, Mapoly0052s0057, Mapoly0052s0070, Mapoly0052s0076, Mapoly0052s0078, Mapoly0052s0085, Mapoly0052s0086, Mapoly0052s0090, Mapoly0052s0091,
Mapoly0052s0101, Mapoly0052s0102, Mapoly0052s0106, Mapoly0052s0109, Mapoly0052s0111, Mapoly0052s0118, Mapoly0052s0133, Mapoly0053s0008, Mapoly0053s0010, Mapoly0053s0016, Mapoly0053s0033, Mapoly0053s0063, Mapoly0053s0065, Mapoly0053s0068, Mapoly0053s0074, Mapoly0053s0086, Mapoly0053s0090, Mapoly0053s0100, Mapoly0053s0103, Mapoly0053s0108, Mapoly0054s0001, Mapoly0054s0021, Mapoly0054s0027, Mapoly0054s0036, Mapoly0054s0040,
Mapoly0054s0047, Mapoly0054s0050, Mapoly0054s0051, Mapoly0054s0052, Mapoly0054s0054, Mapoly0054s0061, Mapoly0054s0065, Mapoly0054s0077, Mapoly0054s0080, Mapoly0054s0088, Mapoly0054s0107, Mapoly0054s0108, Mapoly0054s0112, Mapoly0054s0120, Mapoly0055s0011, Mapoly0055s0049, Mapoly0055s0052, Mapoly0055s0061, Mapoly0055s0064, Mapoly0055s0071, Mapoly0055s0100, Mapoly0055s0117, Mapoly0055s0121, Mapoly0055s0122, Mapoly0055s0123,
Mapoly0055s0128, Mapoly0056s0001, Mapoly0056s0005, Mapoly0056s0009, Mapoly0056s0012, Mapoly0056s0024, Mapoly0056s0035, Mapoly0056s0041, Mapoly0056s0044, Mapoly0056s0059, Mapoly0056s0060, Mapoly0056s0061, Mapoly0056s0062, Mapoly0056s0073, Mapoly0056s0079, Mapoly0056s0080, Mapoly0056s0088, Mapoly0056s0094, Mapoly0056s0097, Mapoly0056s0101, Mapoly0056s0104, Mapoly0056s0110, Mapoly0056s0111, Mapoly0056s0121, Mapoly0056s0122,
Mapoly0056s0131, Mapoly0056s0133, Mapoly0056s0136, Mapoly0056s0145, Mapoly0057s0004, Mapoly0057s0010, Mapoly0057s0012, Mapoly0057s0017, Mapoly0057s0031, Mapoly0057s0032, Mapoly0057s0033, Mapoly0057s0042, Mapoly0057s0049, Mapoly0057s0055, Mapoly0057s0061, Mapoly0057s0070, Mapoly0057s0092, Mapoly0057s0094, Mapoly0057s0097, Mapoly0057s0112, Mapoly0058s0003, Mapoly0058s0011, Mapoly0058s0013, Mapoly0058s0022, Mapoly0058s0023,
Mapoly0058s0031, Mapoly0058s0032, Mapoly0058s0034, Mapoly0058s0040, Mapoly0058s0041, Mapoly0058s0043, Mapoly0058s0044, Mapoly0058s0053, Mapoly0058s0070, Mapoly0058s0073, Mapoly0058s0075, Mapoly0058s0087, Mapoly0058s0089, Mapoly0058s0090, Mapoly0058s0093, Mapoly0058s0094, Mapoly0058s0110, Mapoly0059s0002, Mapoly0059s0017, Mapoly0059s0018, Mapoly0059s0020, Mapoly0059s0021, Mapoly0059s0024, Mapoly0059s0038, Mapoly0059s0047,
Mapoly0059s0056, Mapoly0059s0080, Mapoly0059s0087, Mapoly0059s0099, Mapoly0059s0106, Mapoly0059s0107, Mapoly0060s0003, Mapoly0060s0026, Mapoly0060s0037, Mapoly0060s0041, Mapoly0060s0047, Mapoly0060s0062, Mapoly0060s0076, Mapoly0060s0080, Mapoly0060s0090, Mapoly0060s0106, Mapoly0061s0002, Mapoly0061s0003, Mapoly0061s0011, Mapoly0061s0013, Mapoly0061s0030, Mapoly0061s0047, Mapoly0061s0049, Mapoly0061s0054, Mapoly0061s0059,
Mapoly0061s0061, Mapoly0061s0063, Mapoly0061s0065, Mapoly0061s0066, Mapoly0061s0076, Mapoly0061s0077, Mapoly0061s0087, Mapoly0061s0088, Mapoly0061s0093, Mapoly0061s0099, Mapoly0061s0103, Mapoly0061s0109, Mapoly0061s0110, Mapoly0061s0111, Mapoly0061s0115, Mapoly0061s0117, Mapoly0061s0132, Mapoly0061s0134, Mapoly0061s0135, Mapoly0061s0142, Mapoly0062s0003, Mapoly0062s0008, Mapoly0062s0009, Mapoly0062s0013, Mapoly0062s0017,
Mapoly0062s0018, Mapoly0062s0021, Mapoly0062s0022, Mapoly0062s0031, Mapoly0062s0035, Mapoly0062s0041, Mapoly0062s0044, Mapoly0062s0045, Mapoly0062s0064, Mapoly0062s0077, Mapoly0062s0086, Mapoly0062s0094, Mapoly0062s0098, Mapoly0062s0106, Mapoly0062s0107, Mapoly0062s0108, Mapoly0062s0114, Mapoly0062s0115, Mapoly0062s0120, Mapoly0063s0001, Mapoly0063s0006, Mapoly0063s0007, Mapoly0063s0009, Mapoly0063s0010, Mapoly0063s0011,
Mapoly0063s0045, Mapoly0063s0060, Mapoly0063s0062, Mapoly0063s0068, Mapoly0063s0077, Mapoly0063s0078, Mapoly0063s0085, Mapoly0063s0094, Mapoly0063s0097, Mapoly0064s0018, Mapoly0064s0023, Mapoly0064s0026, Mapoly0064s0029, Mapoly0064s0042, Mapoly0064s0044, Mapoly0064s0046, Mapoly0064s0048, Mapoly0064s0052, Mapoly0064s0064, Mapoly0064s0065, Mapoly0064s0070, Mapoly0064s0073, Mapoly0064s0082, Mapoly0064s0090, Mapoly0064s0092,
Mapoly0064s0093, Mapoly0064s0097, Mapoly0064s0099, Mapoly0064s0100, Mapoly0064s0101, Mapoly0064s0103, Mapoly0064s0106, Mapoly0064s0110, Mapoly0064s0118, Mapoly0064s0119, Mapoly0064s0121, Mapoly0065s0006, Mapoly0065s0010, Mapoly0065s0017, Mapoly0065s0021, Mapoly0065s0037, Mapoly0065s0042, Mapoly0065s0048, Mapoly0065s0050, Mapoly0065s0054, Mapoly0065s0055, Mapoly0065s0059, Mapoly0065s0061, Mapoly0065s0065, Mapoly0065s0072,
Mapoly0065s0073, Mapoly0065s0076, Mapoly0065s0079, Mapoly0065s0096, Mapoly0065s0097, Mapoly0065s0098, Mapoly0066s0008, Mapoly0066s0021, Mapoly0066s0029, Mapoly0066s0030, Mapoly0066s0031, Mapoly0066s0032, Mapoly0066s0033, Mapoly0066s0035, Mapoly0066s0038, Mapoly0066s0053, Mapoly0066s0058, Mapoly0066s0063, Mapoly0066s0108, Mapoly0066s0119, Mapoly0067s0010, Mapoly0067s0017, Mapoly0067s0018, Mapoly0067s0024, Mapoly0067s0032,
Mapoly0067s0039, Mapoly0067s0043, Mapoly0067s0044, Mapoly0067s0045, Mapoly0067s0055, Mapoly0067s0062, Mapoly0067s0071, Mapoly0067s0077, Mapoly0067s0081, Mapoly0067s0086, Mapoly0067s0087, Mapoly0067s0095, Mapoly0067s0096, Mapoly0067s0097, Mapoly0068s0005, Mapoly0068s0007, Mapoly0068s0024, Mapoly0068s0032, Mapoly0068s0034, Mapoly0068s0035, Mapoly0068s0058, Mapoly0068s0063, Mapoly0068s0065, Mapoly0068s0066, Mapoly0068s0068,
Mapoly0068s0069, Mapoly0068s0074, Mapoly0068s0079, Mapoly0068s0084, Mapoly0068s0086, Mapoly0068s0088, Mapoly0068s0094, Mapoly0068s0104, Mapoly0068s0106, Mapoly0069s0008, Mapoly0069s0017, Mapoly0069s0031, Mapoly0069s0038, Mapoly0069s0042, Mapoly0069s0049, Mapoly0069s0050, Mapoly0069s0055, Mapoly0069s0056, Mapoly0069s0057, Mapoly0069s0058, Mapoly0069s0066, Mapoly0069s0069, Mapoly0069s0077, Mapoly0069s0082, Mapoly0069s0084,
Mapoly0069s0085, Mapoly0069s0087, Mapoly0070s0010, Mapoly0070s0014, Mapoly0070s0018, Mapoly0070s0019, Mapoly0070s0020, Mapoly0070s0026, Mapoly0070s0030, Mapoly0070s0037, Mapoly0070s0074, Mapoly0070s0080, Mapoly0070s0081, Mapoly0070s0087, Mapoly0071s0008, Mapoly0071s0010, Mapoly0071s0016, Mapoly0071s0025, Mapoly0071s0033, Mapoly0071s0040, Mapoly0071s0047, Mapoly0071s0048, Mapoly0071s0054, Mapoly0071s0055, Mapoly0071s0058,
Mapoly0071s0064, Mapoly0071s0065, Mapoly0071s0073, Mapoly0071s0096, Mapoly0071s0101, Mapoly0072s0003, Mapoly0072s0008, Mapoly0072s0009, Mapoly0072s0019, Mapoly0072s0026, Mapoly0072s0027, Mapoly0072s0028, Mapoly0072s0029, Mapoly0072s0030, Mapoly0072s0042, Mapoly0072s0045, Mapoly0072s0046, Mapoly0072s0050, Mapoly0072s0053, Mapoly0072s0054, Mapoly0072s0069, Mapoly0072s0070, Mapoly0072s0094, Mapoly0072s0102, Mapoly0072s0103,
Mapoly0073s0004, Mapoly0073s0006, Mapoly0073s0010, Mapoly0073s0011, Mapoly0073s0017, Mapoly0073s0020, Mapoly0073s0040, Mapoly0073s0044, Mapoly0073s0052, Mapoly0073s0061, Mapoly0073s0068, Mapoly0073s0074, Mapoly0073s0075, Mapoly0073s0079, Mapoly0073s0083, Mapoly0073s0090, Mapoly0073s0097, Mapoly0073s0098, Mapoly0074s0003, Mapoly0074s0009, Mapoly0074s0011, Mapoly0074s0018, Mapoly0074s0029, Mapoly0074s0031, Mapoly0074s0034,
Mapoly0074s0042, Mapoly0074s0045, Mapoly0074s0046, Mapoly0074s0047, Mapoly0074s0051, Mapoly0074s0063, Mapoly0074s0067, Mapoly0074s0068, Mapoly0074s0072, Mapoly0074s0073, Mapoly0074s0075, Mapoly0075s0022, Mapoly0075s0026, Mapoly0075s0044, Mapoly0075s0050, Mapoly0075s0051, Mapoly0075s0057, Mapoly0075s0058, Mapoly0075s0076, Mapoly0076s0002, Mapoly0076s0009, Mapoly0076s0012, Mapoly0076s0023, Mapoly0076s0038, Mapoly0076s0039,
Mapoly0076s0049, Mapoly0076s0053, Mapoly0076s0056, Mapoly0076s0059, Mapoly0076s0079, Mapoly0076s0092, Mapoly0076s0095, Mapoly0077s0008, Mapoly0077s0009, Mapoly0077s0016, Mapoly0077s0034, Mapoly0077s0048, Mapoly0077s0054, Mapoly0078s0006, Mapoly0078s0050, Mapoly0079s0001, Mapoly0079s0004, Mapoly0079s0009, Mapoly0079s0010, Mapoly0079s0011, Mapoly0079s0021, Mapoly0079s0025, Mapoly0079s0035, Mapoly0079s0038, Mapoly0079s0039,
Mapoly0079s0041, Mapoly0079s0057, Mapoly0079s0058, Mapoly0079s0065, Mapoly0080s0018, Mapoly0080s0023, Mapoly0080s0038, Mapoly0080s0048, Mapoly0080s0062, Mapoly0080s0067, Mapoly0080s0072, Mapoly0080s0081, Mapoly0081s0003, Mapoly0081s0010, Mapoly0081s0016, Mapoly0081s0029, Mapoly0081s0036, Mapoly0081s0037, Mapoly0081s0045, Mapoly0081s0052, Mapoly0081s0054, Mapoly0081s0058, Mapoly0081s0064, Mapoly0081s0066, Mapoly0081s0068,
Mapoly0081s0082, Mapoly0081s0083, Mapoly0082s0009, Mapoly0082s0010, Mapoly0082s0064, Mapoly0082s0068, Mapoly0082s0074, Mapoly0082s0078, Mapoly0082s0083, Mapoly0082s0084, Mapoly0082s0085, Mapoly0082s0086, Mapoly0082s0087, Mapoly0082s0089, Mapoly0083s0008, Mapoly0083s0009, Mapoly0083s0017, Mapoly0083s0018, Mapoly0083s0025, Mapoly0083s0034, Mapoly0083s0037, Mapoly0083s0038, Mapoly0083s0040, Mapoly0083s0049, Mapoly0083s0053,
Mapoly0083s0074, Mapoly0083s0080, Mapoly0083s0085, Mapoly0083s0086, Mapoly0083s0087, Mapoly0083s0089, Mapoly0083s0090, Mapoly0083s0091, Mapoly0084s0013, Mapoly0084s0015, Mapoly0084s0022, Mapoly0084s0030, Mapoly0084s0036, Mapoly0084s0040, Mapoly0084s0052, Mapoly0084s0057, Mapoly0084s0058, Mapoly0084s0060, Mapoly0084s0066, Mapoly0084s0069, Mapoly0084s0075, Mapoly0084s0076, Mapoly0084s0077, Mapoly0084s0083, Mapoly0084s0084,
Mapoly0085s0009, Mapoly0085s0026, Mapoly0085s0031, Mapoly0085s0042, Mapoly0085s0050, Mapoly0085s0068, Mapoly0085s0070, Mapoly0085s0075, Mapoly0085s0076, Mapoly0085s0077, Mapoly0085s0081, Mapoly0085s0090, Mapoly0085s0094, Mapoly0085s0097, Mapoly0086s0009, Mapoly0086s0012, Mapoly0086s0013, Mapoly0086s0017, Mapoly0086s0027, Mapoly0086s0046, Mapoly0086s0049, Mapoly0086s0052, Mapoly0086s0053, Mapoly0086s0069, Mapoly0087s0003,
Mapoly0087s0041, Mapoly0087s0049, Mapoly0087s0057, Mapoly0087s0063, Mapoly0087s0079, Mapoly0087s0081, Mapoly0087s0083, Mapoly0088s0009, Mapoly0088s0014, Mapoly0088s0018, Mapoly0088s0023, Mapoly0088s0024, Mapoly0088s0039, Mapoly0088s0040, Mapoly0088s0059, Mapoly0088s0062, Mapoly0088s0067, Mapoly0088s0076, Mapoly0088s0077, Mapoly0088s0081, Mapoly0088s0085, Mapoly0088s0090, Mapoly0088s0091, Mapoly0089s0009, Mapoly0089s0010,
Mapoly0089s0014, Mapoly0089s0023, Mapoly0089s0025, Mapoly0089s0032, Mapoly0089s0033, Mapoly0089s0034, Mapoly0089s0035, Mapoly0089s0038, Mapoly0089s0039, Mapoly0089s0041, Mapoly0089s0046, Mapoly0089s0050, Mapoly0089s0056, Mapoly0089s0067, Mapoly0090s0020, Mapoly0090s0024, Mapoly0090s0028, Mapoly0090s0030, Mapoly0090s0035, Mapoly0090s0039, Mapoly0090s0052, Mapoly0090s0055, Mapoly0090s0058, Mapoly0090s0060, Mapoly0090s0068,
Mapoly0090s0071, Mapoly0090s0076, Mapoly0090s0079, Mapoly0090s0088, Mapoly0090s0093, Mapoly0091s0002, Mapoly0091s0042, Mapoly0091s0048, Mapoly0091s0058, Mapoly0091s0060, Mapoly0091s0062, Mapoly0091s0072, Mapoly0091s0073, Mapoly0091s0084, Mapoly0091s0085, Mapoly0092s0017, Mapoly0092s0018, Mapoly0092s0020, Mapoly0092s0026, Mapoly0092s0042, Mapoly0092s0044, Mapoly0092s0049, Mapoly0092s0050, Mapoly0092s0071, Mapoly0092s0073,
Mapoly0092s0079, Mapoly0093s0001, Mapoly0093s0005, Mapoly0093s0020, Mapoly0093s0021, Mapoly0093s0024, Mapoly0093s0025, Mapoly0093s0026, Mapoly0093s0079, Mapoly0093s0083, Mapoly0094s0004, Mapoly0094s0006, Mapoly0094s0007, Mapoly0094s0010, Mapoly0094s0011, Mapoly0094s0012, Mapoly0094s0014, Mapoly0094s0015, Mapoly0094s0019, Mapoly0094s0020, Mapoly0094s0024, Mapoly0094s0026, Mapoly0094s0028, Mapoly0094s0035, Mapoly0094s0050,
Mapoly0094s0053, Mapoly0094s0054, Mapoly0094s0063, Mapoly0094s0067, Mapoly0094s0068, Mapoly0095s0003, Mapoly0095s0004, Mapoly0095s0050, Mapoly0095s0052, Mapoly0095s0056, Mapoly0096s0001, Mapoly0096s0003, Mapoly0096s0004, Mapoly0096s0015, Mapoly0096s0022, Mapoly0096s0023, Mapoly0096s0024, Mapoly0096s0025, Mapoly0096s0033, Mapoly0096s0040, Mapoly0096s0055, Mapoly0096s0058, Mapoly0096s0062, Mapoly0096s0063, Mapoly0096s0066,
Mapoly0096s0067, Mapoly0097s0014, Mapoly0097s0018, Mapoly0097s0019, Mapoly0097s0032, Mapoly0097s0043, Mapoly0097s0058, Mapoly0097s0059, Mapoly0097s0070, Mapoly0097s0074, Mapoly0097s0076, Mapoly0097s0078, Mapoly0097s0079, Mapoly0097s0081, Mapoly0097s0087, Mapoly0097s0088, Mapoly0097s0091, Mapoly0098s0004, Mapoly0098s0010, Mapoly0098s0014, Mapoly0098s0023, Mapoly0098s0031, Mapoly0098s0034, Mapoly0098s0036, Mapoly0098s0037,
Mapoly0098s0044, Mapoly0098s0046, Mapoly0098s0056, Mapoly0099s0010, Mapoly0099s0011, Mapoly0099s0015, Mapoly0099s0018, Mapoly0099s0022, Mapoly0099s0027, Mapoly0099s0031, Mapoly0099s0038, Mapoly0099s0039, Mapoly0099s0060, Mapoly0099s0062, Mapoly0100s0005, Mapoly0100s0012, Mapoly0100s0013, Mapoly0100s0021, Mapoly0100s0029, Mapoly0100s0033, Mapoly0100s0034, Mapoly0100s0043, Mapoly0100s0046, Mapoly0100s0056, Mapoly0101s0003,
Mapoly0101s0019, Mapoly0101s0020, Mapoly0101s0029, Mapoly0101s0031, Mapoly0101s0036, Mapoly0101s0039, Mapoly0101s0040, Mapoly0101s0042, Mapoly0101s0045, Mapoly0101s0046, Mapoly0101s0050, Mapoly0101s0052, Mapoly0101s0060, Mapoly0101s0062, Mapoly0101s0063, Mapoly0101s0064, Mapoly0101s0066, Mapoly0101s0068, Mapoly0101s0072, Mapoly0102s0004, Mapoly0102s0027, Mapoly0102s0028, Mapoly0102s0036, Mapoly0102s0038, Mapoly0102s0040,
Mapoly0102s0045, Mapoly0102s0047, Mapoly0102s0055, Mapoly0102s0056, Mapoly0103s0004, Mapoly0103s0031, Mapoly0103s0047, Mapoly0103s0059, Mapoly0103s0071, Mapoly0103s0072, Mapoly0103s0074, Mapoly0103s0076, Mapoly0104s0007, Mapoly0104s0008, Mapoly0104s0010, Mapoly0104s0011, Mapoly0104s0017, Mapoly0104s0019, Mapoly0104s0022, Mapoly0104s0023, Mapoly0104s0043, Mapoly0105s0004, Mapoly0105s0021, Mapoly0105s0031, Mapoly0105s0033,
Mapoly0105s0042, Mapoly0105s0044, Mapoly0105s0045, Mapoly0105s0051, Mapoly0105s0059, Mapoly0105s0060, Mapoly0106s0006, Mapoly0106s0007, Mapoly0106s0018, Mapoly0106s0021, Mapoly0106s0043, Mapoly0106s0048, Mapoly0107s0003, Mapoly0107s0005, Mapoly0107s0011, Mapoly0107s0012, Mapoly0107s0013, Mapoly0107s0036, Mapoly0107s0037, Mapoly0107s0039, Mapoly0107s0041, Mapoly0107s0042, Mapoly0107s0043, Mapoly0107s0046, Mapoly0107s0048,
Mapoly0107s0053, Mapoly0107s0056, Mapoly0108s0006, Mapoly0108s0007, Mapoly0108s0008, Mapoly0108s0020, Mapoly0108s0041, Mapoly0108s0047, Mapoly0108s0053, Mapoly0108s0054, Mapoly0108s0055, Mapoly0108s0061, Mapoly0109s0022, Mapoly0109s0034, Mapoly0109s0035, Mapoly0109s0046, Mapoly0109s0052, Mapoly0109s0057, Mapoly0110s0011, Mapoly0110s0012, Mapoly0110s0014, Mapoly0110s0015, Mapoly0110s0016, Mapoly0110s0020, Mapoly0110s0021,
Mapoly0110s0028, Mapoly0110s0029, Mapoly0111s0006, Mapoly0111s0008, Mapoly0111s0012, Mapoly0111s0020, Mapoly0111s0022, Mapoly0111s0028, Mapoly0111s0035, Mapoly0111s0043, Mapoly0111s0052, Mapoly0111s0054, Mapoly0112s0019, Mapoly0112s0022, Mapoly0112s0023, Mapoly0112s0026, Mapoly0112s0048, Mapoly0113s0002, Mapoly0113s0008, Mapoly0113s0010, Mapoly0113s0011, Mapoly0113s0013, Mapoly0113s0018, Mapoly0113s0032, Mapoly0113s0033,
Mapoly0113s0036, Mapoly0113s0037, Mapoly0113s0042, Mapoly0113s0044, Mapoly0113s0046, Mapoly0113s0049, Mapoly0113s0056, Mapoly0113s0057, Mapoly0113s0058, Mapoly0113s0059, Mapoly0114s0007, Mapoly0114s0018, Mapoly0114s0019, Mapoly0114s0020, Mapoly0114s0022, Mapoly0114s0029, Mapoly0114s0033, Mapoly0114s0034, Mapoly0114s0037, Mapoly0114s0043, Mapoly0114s0044, Mapoly0114s0045, Mapoly0115s0001, Mapoly0115s0013, Mapoly0115s0015,
Mapoly0115s0019, Mapoly0115s0020, Mapoly0115s0033, Mapoly0115s0042, Mapoly0115s0046, Mapoly0115s0047, Mapoly0115s0048, Mapoly0115s0049, Mapoly0115s0051, Mapoly0115s0061, Mapoly0115s0063, Mapoly0115s0066, Mapoly0115s0068, Mapoly0115s0071, Mapoly0116s0003, Mapoly0116s0009, Mapoly0116s0016, Mapoly0116s0017, Mapoly0116s0028, Mapoly0116s0032, Mapoly0116s0039, Mapoly0116s0040, Mapoly0117s0001, Mapoly0117s0002, Mapoly0117s0008,
Mapoly0117s0012, Mapoly0117s0022, Mapoly0117s0025, Mapoly0117s0035, Mapoly0118s0016, Mapoly0118s0017, Mapoly0118s0027, Mapoly0118s0042, Mapoly0119s0015, Mapoly0119s0020, Mapoly0119s0025, Mapoly0119s0030, Mapoly0119s0031, Mapoly0119s0033, Mapoly0119s0047, Mapoly0119s0048, Mapoly0119s0051, Mapoly0119s0052, Mapoly0119s0054, Mapoly0120s0004, Mapoly0120s0012, Mapoly0120s0013, Mapoly0120s0014, Mapoly0120s0027, Mapoly0120s0028,
Mapoly0120s0037, Mapoly0120s0042, Mapoly0121s0024, Mapoly0121s0027, Mapoly0121s0031, Mapoly0121s0037, Mapoly0121s0040, Mapoly0121s0051, Mapoly0122s0005, Mapoly0122s0020, Mapoly0122s0021, Mapoly0122s0023, Mapoly0122s0039, Mapoly0122s0040, Mapoly0122s0052, Mapoly0123s0004, Mapoly0123s0006, Mapoly0123s0007, Mapoly0123s0011, Mapoly0123s0014, Mapoly0123s0018, Mapoly0123s0020, Mapoly0123s0027, Mapoly0123s0032, Mapoly0123s0033,
Mapoly0124s0001, Mapoly0124s0009, Mapoly0124s0015, Mapoly0124s0016, Mapoly0124s0017, Mapoly0124s0022, Mapoly0124s0039, Mapoly0124s0043, Mapoly0125s0006, Mapoly0125s0007, Mapoly0125s0009, Mapoly0125s0010, Mapoly0125s0013, Mapoly0125s0027, Mapoly0125s0029, Mapoly0125s0035, Mapoly0125s0045, Mapoly0125s0046, Mapoly0126s0002, Mapoly0126s0007, Mapoly0126s0010, Mapoly0126s0012, Mapoly0126s0028, Mapoly0126s0029, Mapoly0126s0031,
Mapoly0126s0037, Mapoly0126s0038, Mapoly0126s0040, Mapoly0126s0043, Mapoly0127s0010, Mapoly0127s0018, Mapoly0127s0020, Mapoly0127s0024, Mapoly0127s0027, Mapoly0127s0029, Mapoly0127s0041, Mapoly0127s0043, Mapoly0127s0044, Mapoly0127s0047, Mapoly0127s0049, Mapoly0128s0009, Mapoly0128s0011, Mapoly0128s0012, Mapoly0128s0014, Mapoly0128s0015, Mapoly0128s0020, Mapoly0128s0023, Mapoly0128s0031, Mapoly0129s0017, Mapoly0129s0030,
Mapoly0129s0032, Mapoly0129s0036, Mapoly0129s0040, Mapoly0129s0042, Mapoly0129s0046, Mapoly0129s0048, Mapoly0129s0050, Mapoly0129s0051, Mapoly0130s0006, Mapoly0130s0019, Mapoly0130s0022, Mapoly0130s0035, Mapoly0131s0015, Mapoly0131s0029, Mapoly0132s0015, Mapoly0132s0024, Mapoly0132s0025, Mapoly0132s0041, Mapoly0132s0051, Mapoly0132s0056, Mapoly0133s0004, Mapoly0133s0005, Mapoly0133s0007, Mapoly0133s0008, Mapoly0133s0009,
Mapoly0133s0021, Mapoly0133s0027, Mapoly0133s0039, Mapoly0133s0040, Mapoly0133s0041, Mapoly0133s0042, Mapoly0133s0043, Mapoly0134s0003, Mapoly0134s0005, Mapoly0134s0007, Mapoly0134s0009, Mapoly0134s0012, Mapoly0134s0014, Mapoly0134s0015, Mapoly0134s0019, Mapoly0134s0020, Mapoly0134s0023, Mapoly0134s0025, Mapoly0134s0031, Mapoly0134s0034, Mapoly0134s0037, Mapoly0134s0040, Mapoly0135s0003, Mapoly0135s0004, Mapoly0135s0009,
Mapoly0135s0011, Mapoly0135s0042, Mapoly0135s0055, Mapoly0136s0004, Mapoly0136s0015, Mapoly0136s0019, Mapoly0136s0023, Mapoly0136s0025, Mapoly0136s0029, Mapoly0137s0005, Mapoly0137s0009, Mapoly0137s0021, Mapoly0137s0028, Mapoly0137s0031, Mapoly0138s0004, Mapoly0138s0009, Mapoly0138s0013, Mapoly0138s0021, Mapoly0138s0034, Mapoly0139s0003, Mapoly0139s0010, Mapoly0139s0019, Mapoly0140s0003, Mapoly0140s0005, Mapoly0140s0006,
Mapoly0140s0015, Mapoly0140s0023, Mapoly0140s0028, Mapoly0140s0036, Mapoly0140s0042, Mapoly0140s0043, Mapoly0141s0004, Mapoly0141s0005, Mapoly0141s0010, Mapoly0141s0013, Mapoly0141s0015, Mapoly0141s0019, Mapoly0141s0031, Mapoly0141s0033, Mapoly0142s0001, Mapoly0142s0003, Mapoly0142s0006, Mapoly0142s0007, Mapoly0142s0016, Mapoly0142s0023, Mapoly0143s0001, Mapoly0143s0003, Mapoly0143s0007, Mapoly0143s0008, Mapoly0143s0010,
Mapoly0143s0011, Mapoly0143s0020, Mapoly0143s0021, Mapoly0143s0024, Mapoly0143s0028, Mapoly0143s0029, Mapoly0143s0037, Mapoly0144s0001, Mapoly0144s0013, Mapoly0144s0018, Mapoly0144s0019, Mapoly0144s0030, Mapoly0144s0032, Mapoly0145s0019, Mapoly0145s0020, Mapoly0145s0021, Mapoly0145s0026, Mapoly0145s0028, Mapoly0146s0003, Mapoly0146s0008, Mapoly0146s0009, Mapoly0146s0010, Mapoly0146s0014, Mapoly0146s0016, Mapoly0146s0017,
Mapoly0146s0035, Mapoly0146s0045, Mapoly0146s0046, Mapoly0147s0005, Mapoly0147s0018, Mapoly0147s0019, Mapoly0147s0021, Mapoly0147s0023, Mapoly0147s0024, Mapoly0148s0003, Mapoly0148s0005, Mapoly0148s0018, Mapoly0148s0019, Mapoly0148s0026, Mapoly0148s0030, Mapoly0148s0036, Mapoly0149s0008, Mapoly0149s0009, Mapoly0149s0020, Mapoly0149s0023, Mapoly0149s0025, Mapoly0149s0026, Mapoly0149s0027, Mapoly0150s0009, Mapoly0150s0015,
Mapoly0151s0004, Mapoly0151s0007, Mapoly0151s0010, Mapoly0151s0011, Mapoly0151s0012, Mapoly0151s0015, Mapoly0151s0017, Mapoly0151s0019, Mapoly0151s0022, Mapoly0151s0026, Mapoly0151s0027, Mapoly0151s0030, Mapoly0151s0031, Mapoly0151s0035, Mapoly0151s0041, Mapoly0151s0042, Mapoly0152s0003, Mapoly0152s0008, Mapoly0152s0015, Mapoly0152s0019, Mapoly0152s0028, Mapoly0152s0029, Mapoly0152s0031, Mapoly0152s0034, Mapoly0152s0035,
Mapoly0153s0004, Mapoly0153s0010, Mapoly0153s0012, Mapoly0153s0024, Mapoly0153s0034, Mapoly0153s0037, Mapoly0153s0038, Mapoly0154s0017, Mapoly0154s0019, Mapoly0154s0021, Mapoly0154s0026, Mapoly0154s0030, Mapoly0154s0032, Mapoly0154s0034, Mapoly0154s0038, Mapoly0154s0043, Mapoly0155s0003, Mapoly0155s0007, Mapoly0155s0008, Mapoly0155s0017, Mapoly0155s0018, Mapoly0156s0007, Mapoly0156s0009, Mapoly0156s0010, Mapoly0156s0012,
Mapoly0156s0015, Mapoly0156s0016, Mapoly0156s0024, Mapoly0156s0025, Mapoly0156s0027, Mapoly0157s0025, Mapoly0158s0003, Mapoly0158s0004, Mapoly0158s0008, Mapoly0158s0009, Mapoly0158s0014, Mapoly0158s0019, Mapoly0158s0025, Mapoly0158s0040, Mapoly0159s0007, Mapoly0159s0019, Mapoly0159s0021, Mapoly0159s0022, Mapoly0159s0023, Mapoly0159s0024, Mapoly0160s0004, Mapoly0160s0010, Mapoly0160s0015, Mapoly0160s0017, Mapoly0160s0021,
Mapoly0160s0024, Mapoly0160s0028, Mapoly0161s0003, Mapoly0161s0018, Mapoly0161s0026, Mapoly0161s0027, Mapoly0161s0032, Mapoly0162s0001, Mapoly0162s0006, Mapoly0162s0007, Mapoly0162s0017, Mapoly0164s0007, Mapoly0165s0010, Mapoly0165s0011, Mapoly0165s0017, Mapoly0165s0020, Mapoly0165s0021, Mapoly0165s0027, Mapoly0166s0003, Mapoly0166s0005, Mapoly0166s0008, Mapoly0166s0014, Mapoly0166s0017, Mapoly0167s0007, Mapoly0167s0010,
Mapoly0167s0020, Mapoly0167s0022, Mapoly0167s0026, Mapoly0168s0003, Mapoly0168s0005, Mapoly0168s0009, Mapoly0168s0012, Mapoly0168s0017, Mapoly0168s0018, Mapoly0168s0023, Mapoly0168s0028, Mapoly0169s0005, Mapoly0169s0008, Mapoly0169s0010, Mapoly0169s0011, Mapoly0169s0020, Mapoly0169s0024, Mapoly0169s0026, Mapoly0169s0027, Mapoly0169s0028, Mapoly0170s0008, Mapoly0170s0017, Mapoly0170s0026, Mapoly0171s0003, Mapoly0171s0016,
Mapoly0171s0023, Mapoly0171s0024, Mapoly0171s0025, Mapoly0172s0007, Mapoly0172s0016, Mapoly0173s0009, Mapoly0173s0011, Mapoly0173s0013, Mapoly0173s0014, Mapoly0173s0025, Mapoly0173s0029, Mapoly0174s0002, Mapoly0174s0004, Mapoly0174s0010, Mapoly0174s0011, Mapoly0174s0015, Mapoly0174s0016, Mapoly0174s0018, Mapoly0175s0009, Mapoly0175s0011, Mapoly0175s0014, Mapoly0176s0005, Mapoly0177s0002, Mapoly0178s0012, Mapoly0179s0006,
Mapoly0179s0019, Mapoly0179s0025, Mapoly0180s0002, Mapoly0180s0003, Mapoly0180s0005, Mapoly0180s0008, Mapoly0181s0002, Mapoly0181s0012, Mapoly0182s0003, Mapoly0182s0006, Mapoly0182s0009, Mapoly0182s0011, Mapoly0182s0015, Mapoly0182s0021, Mapoly0182s0022, Mapoly0183s0002, Mapoly0183s0006, Mapoly0183s0015, Mapoly0183s0021, Mapoly0183s0022, Mapoly0184s0008, Mapoly0184s0010, Mapoly0184s0013, Mapoly0184s0014, Mapoly0184s0017,
Mapoly0184s0018, Mapoly0184s0021, Mapoly0185s0009, Mapoly0185s0024, Mapoly0185s0027, Mapoly0185s0028, Mapoly0185s0030, Mapoly0186s0004, Mapoly0186s0005, Mapoly0186s0010, Mapoly0186s0013, Mapoly0186s0014, Mapoly0186s0018, Mapoly0187s0006, Mapoly0187s0009, Mapoly0187s0011, Mapoly0187s0013, Mapoly0189s0007, Mapoly0190s0009, Mapoly0190s0011, Mapoly0191s0001, Mapoly0191s0005, Mapoly0192s0004, Mapoly0192s0005, Mapoly0192s0006,
Mapoly0192s0008, Mapoly0195s0006, Mapoly0197s0015, Mapoly0197s0017, Mapoly0198s0012, Mapoly0198s0014, Mapoly0198s0016, Mapoly0199s0006, Mapoly0200s0005, Mapoly0200s0007, Mapoly0200s0010, Mapoly0202s0004, Mapoly0202s0008, Mapoly0202s0012, Mapoly0202s0013, Mapoly0202s0016, Mapoly0203s0003, Mapoly0203s0006, Mapoly0204s0004, Mapoly0204s0015, Mapoly0206s0004, Mapoly0207s0006, Mapoly0207s0007, Mapoly0207s0009, Mapoly0209s0002,
Mapoly0210s0001, Mapoly0211s0012, Mapoly0211s0013, Mapoly0212s0003, Mapoly0212s0004, Mapoly0214s0002, Mapoly0214s0006, Mapoly0216s0002, Mapoly0216s0005, Mapoly0216s0007, Mapoly0216s0011, Mapoly0217s0004, Mapoly0217s0006, Mapoly0218s0003, Mapoly0218s0012, Mapoly0223s0004, Mapoly0223s0007, Mapoly0224s0002, Mapoly0224s0003, Mapoly0224s0007, Mapoly0226s0003, Mapoly0226s0004, Mapoly0226s0008, Mapoly0226s0009, Mapoly0228s0001,
Mapoly0228s0002, Mapoly0239s0002, Mapoly0239s0007, Mapoly0239s0008, Mapoly0242s0001, Mapoly0245s0002, Mapoly0246s0007, Mapoly0248s0002, Mapoly0256s0001, Mapoly0259s0001, Mapoly0260s0001, Mapoly0267s0002, Mapoly0276s0001, Mapoly0278s0010, Mapoly0284s0002, Mapoly0297s0001, Mapoly0312s0001, Mapoly0319s0001, Mapoly0326s0001, Mapoly0326s0002, Mapoly0365s0002, Mapoly0410s0001, Mapoly0447s0001, Mapoly0448s0001, Mapoly0467s0001,
Mapoly0467s0002, Mapoly0502s0001, Mapoly0502s0002, Mapoly0522s0002, Mapoly0575s0001, Mapoly0594s0002, Mapoly0596s0001, Mapoly0704s0001, Mapoly0737s0001, Mapoly0745s0001, Mapoly0798s0001, Mapoly0801s0001, Mapoly0811s0002, Mapoly0889s0002, Mapoly0889s0003, Mapoly0917s0001, Mapoly0935s0001, Mapoly1011s0001, Mapoly1114s0001, Mapoly1171s0002, Mapoly1225s0001, Mapoly1288s0001, Mapoly1289s0001, Mapoly1350s0001, Mapoly1497s0001,
Mapoly1576s0001, Mapoly1710s0002, Mapoly1716s0001, Mapoly1940s0001, Mapoly2081s0001, Mapoly2227s0001, Mapoly2256s0001, Mapoly2448s0001, Mapoly2655s0001, Mapoly2731s0001, Mapoly2755s0001, Mapoly2823s0001, Mapoly2873s0001, Mapoly3078s0001, MapolyY_A0004, MapolyY_A0017, MapolyY_A0025, MapolyY_A0026, MapolyY_A0047, MapolyY_A0058, MapolyY_B0009, MapolyY_B0011, MapolyY_B0023, MapolyY_B0040, MapolyY_B0046,
MapolyY_B0049

Regulon: Mapoly0061s0023 targets
Family: C2H2
